A KEGG organism pathway
Organism: Yersinia hibernica CFS1934 (Prokaryotes > Bacteria > Enterobacteria > Yersinia)
Genes are placed on KEGG's reference pathway by orthology. The organism may not use every step.

## Interactions and regulation (reference wiring, genes placed by orthology)
* Cobamide coenzyme activates D5F51_07725 [MUT].
* Cobamide coenzyme binds meaB.
* meaB binds D5F51_07725 [MUT].

## Genes
* meaB (D5F51_07720): methylmalonyl Co-A mutase-associated GTPase MeaB [K07588; EC 3.6.5.-]
* D5F51_07725: methylmalonyl-CoA mutase [K01847; EC 5.4.99.2]
* D5F51_20495: methionine synthase [K00548; EC 2.1.1.13]

The pathway described above: Cobalamin transport and metabolism - Yersinia hibernica CFS1934
KEGG pathway yhi04980
Class: Organismal Systems > Digestive system
